Pentose phosphate pathway in Paraburkholderia tuberum

Class: Carbohydrate degradation. Proteins placed by automatic annotation (unreviewed entries).

Sub-pathway: D-ribose 5-phosphate from D-ribulose 5-phosphate (non-oxidative stage)
Step 1 of 1: ribose-5-phosphate isomerase (EC 5.3.1.6). Genes: rpiA (SAMN05445850_3044, A0A1H1GSH4)
  aldehydo-D-ribose 5-phosphate = D-ribulose 5-phosphate [RHEA:14657]

Sub-pathway: D-glyceraldehyde 3-phosphate and beta-D-fructose 6-phosphate from D-ribose 5-phosphate and D-xylulose 5-phosphate (non-oxidative stage)
Step 2 of 3: transaldolase (EC 2.2.1.2). Genes: tal (SAMN05445850_2492, A0A1H1FMT2)
  D-sedoheptulose 7-phosphate + D-glyceraldehyde 3-phosphate = D-erythrose 4-phosphate + beta-D-fructose 6-phosphate [RHEA:17053]

Sub-pathway: D-ribulose 5-phosphate from D-glucose 6-phosphate (oxidative stage)
Step 1 of 3: glucose-6-phosphate dehydrogenase (NADP(+)) (EC 1.1.1.49); glucose-6-phosphate dehydrogenase [NAD(P)(+)] (EC 1.1.1.363). Genes: zwf (SAMN05445850_2358, A0A1H1FCA0), zwf (SAMN05445850_3859, A0A1H1IYV4), zwf (SAMN05445850_5149, A0A1H1JN58), zwf (SAMN05445850_7971, A0A1H1KHK1)
  D-glucose 6-phosphate + NADP(+) = 6-phospho-D-glucono-1,5-lactone + NADPH + H(+) [RHEA:15841]
Step 2 of 3: 6-phosphogluconolactonase (EC 3.1.1.31). Genes: pgl (SAMN05445850_2357, A0A1H1FC62)
  6-phospho-D-glucono-1,5-lactone + H2O = 6-phospho-D-gluconate + H(+) [RHEA:12556]
Step 3 of 3: phosphogluconate dehydrogenase (NADP(+)-dependent, decarboxylating) (EC 1.1.1.44). Genes: SAMN05445850_6027 (A0A1H1JYT9)
  6-phospho-D-gluconate + NADP(+) = D-ribulose 5-phosphate + CO2 + NADPH [RHEA:10116]

Not placed at a step:
Other members. Genes: SAMN05445850_6447 (A0A1H1K316)
